Organism: Carpinus fangiana
Source: MapMan bin assignment (PLAZA 5.0)

Phospholipid flippase complex (13):
Cfa008790 Cfa022828 Cfa024787 Cfa004459 Cfa019372 Cfa023412 Cfa027199 Cfa010458 Cfa019846 Cfa007420 Cfa007747 Cfa003553 Cfa000911

MapMan bin: Solute transport > primary active transport > P-type ATPase superfamily > P4 family
Identifier: 24.1.2.4
Parent bin: Solute transport > primary active transport > P-type ATPase superfamily
Child terms with annotated genes: Solute transport > primary active transport > P-type ATPase superfamily > P4 family > phospholipid flippase complex (13)
